Protein modification > phosphorylation > AGC protein kinase superfamily > protein kinase (AGC-VIII)
Brassica oleracea, MapMan bin assignment (PLAZA 5.0)

Identifier: 18.4.6.5
Parent bin: Protein modification > phosphorylation > AGC protein kinase superfamily

Genes assigned to this bin (28):
- BolC4t27149H
- BolC3t14043H
- BolC4t28630H
- BolC5t33974H
- BolC5t33054H
- BolC3t13897H
- BolC5t34191H
- BolC4t26240H
- BolC9t57857H
- BolC5t30185H
- BolC2t07684H
- BolC9t60063H
- BolC2t09645H
- BolC4t22823H
- BolC4t27862H
- BolC1t02195H
- BolC6t37259H
- BolC6t36698H
- BolC1t05186H
- BolC6t35750H
- BolC7t43683H
- BolC7t41531H
- BolC4t23001H
- BolC8t50428H
- BolC2t07470H
- BolC7t44186H
- BolC9t57536H
- BolC4t22212H
